# Thiamine metabolism - Halorhabdus tiamatea
KEGG pathway hti00730
Organism: Halorhabdus tiamatea (Prokaryotes > Archaea > Methanobacteriota > Halorhabdus)
Projected from a reference pathway through KEGG orthologs, so not all of it need apply to this organism.
Only part of this genome's gene assignments is listed here.
Class: Metabolism > Metabolism of cofactors and vitamins

Thiamine biosynthesis, archaea, AIR (+ NAD+) => TMP/TPP (module M00896, partly present)
1. Glycine + NAD+ => ADP-5-ethyl-4-methylthiazole-2-carboxylate. NAD+ + Glycine + Hydrogen sulfide <=> Nicotinamide + ADP-5-ethyl-4-methylthiazole-2-carboxylate + 3 H2O (R12026, EC 2.4.2.59). Catalysed by sulfide-dependent adenosine diphosphate thiazole synthase: HTIA_2465.
2. ADP-5-ethyl-4-methylthiazole-2-carboxylate => 2-(2-Carboxy-4-methylthiazol-5-yl)ethyl phosphate. Reaction R10711.
3. New starting compound: Aminoimidazole ribotide => 4-Amino-2-methyl-5-(phosphooxymethyl)pyrimidine. Aminoimidazole ribotide + S-Adenosyl-L-methionine <=> 4-Amino-2-methyl-5-(phosphooxymethyl)pyrimidine + 5'-Deoxyadenosine + L-Methionine + Formate + CO (R03472, EC 4.1.99.17). Catalysed by phosphomethylpyrimidine synthase: thiC (HTIA_2250).
4. 4-Amino-2-methyl-5-(phosphooxymethyl)pyrimidine => 4-Amino-5-hydroxymethyl-2-methylpyrimidine diphosphate. Reaction R04509.
5. 4-Amino-5-hydroxymethyl-2-methylpyrimidine diphosphate + 2-(2-Carboxy-4-methylthiazol-5-yl)ethyl phosphate => Thiamin monophosphate. 4-Amino-5-hydroxymethyl-2-methylpyrimidine diphosphate + 2-(2-Carboxy-4-methylthiazol-5-yl)ethyl phosphate <=> Thiamin monophosphate + Diphosphate + CO2 (R10712, EC 2.5.1.3). Catalysed by thiamine-phosphate pyrophosphorylase: HTIA_1576.
6. Thiamin monophosphate => Thiamin diphosphate. ATP + Thiamin monophosphate <=> ADP + Thiamin diphosphate (R00617, EC 2.7.4.16). Catalysed by thiamine-monophosphate kinase: HTIA_1680.

Further reactions
- Adenylyl-[sulfur-carrier protein] => Thiocarboxy-[sulfur-carrier protein]. [Enzyme]-S-sulfanylcysteine + Adenylyl-[sulfur-carrier protein] + Reduced acceptor <=> AMP + Thiocarboxy-[sulfur-carrier protein] + [Enzyme]-cysteine + Acceptor (R07461, EC 2.8.1.4). Catalysed by tRNA uracil 4-sulfurtransferase: HTIA_2676.
- 4-Amino-5-hydroxymethyl-2-methylpyrimidine diphosphate + 4-Methyl-5-(2-phosphooxyethyl)thiazole => Thiamin monophosphate. 4-Amino-5-hydroxymethyl-2-methylpyrimidine diphosphate + 4-Methyl-5-(2-phosphooxyethyl)thiazole <=> Diphosphate + Thiamin monophosphate (R03223, EC 2.5.1.3). Catalysed by thiamine-phosphate pyrophosphorylase: HTIA_1576.
- Thiamin diphosphate => Thiamin triphosphate. Thiamin diphosphate + ADP <=> Thiamin triphosphate + AMP (R11319, EC 2.7.4.3). Catalysed by adenylate kinase: HTIA_1925.
